Organism: Glycine max
Source: MapMan bin assignment (PLAZA 5.0)

Transcription factor (3):
- LOC100805384 (transcription factor DUO1)
- Glyma.07G110700
- LOC100793689 (probable transcription factor MYB58)

Regulatory factor (1):
LOC100792631

Regulatory factor (2):
LOC100794351, LOC102661544

E3 ubiquitin protein ligase (5):
Glyma.18G062700, LOC100777075, LOC100777141, LOC100791057, LOC100794488

MapMan bin: Cell cycle organisation > germline development > male germ cell division
Identifier: 13.7.1
Parent bin: Cell cycle organisation > germline development
Child terms with annotated genes: Cell cycle organisation > germline development > male germ cell division > transcription factor (DUO1) (3); Cell cycle organisation > germline development > male germ cell division > regulatory factor (DAZ) (1); Cell cycle organisation > germline development > male germ cell division > regulatory factor (DUO3) (2); Cell cycle organisation > germline development > male germ cell division > E3 ubiquitin protein ligase (APD) (5)
